DTTP biosynthesis in Sphingobacterium nematocida

Class: Pyrimidine metabolism. Proteins placed by automatic annotation (unreviewed entries).

Member: thymidylate synthase (EC 2.1.1.45). Genes: thyA (SAMN05660841_03491, A0A1T5FSN3)
  dUMP + (6R)-5,10-methylene-5,6,7,8-tetrahydrofolate = 7,8-dihydrofolate + dTMP [RHEA:12104]
